CMP-3-deoxy-D-manno-octulosonate biosynthesis in Candidatus Filomicrobium marinum

Class: Nucleotide-sugar biosynthesis. Proteins placed by automatic annotation (unreviewed entries).

Sub-pathway: CMP-3-deoxy-D-manno-octulosonate from 3-deoxy-D-manno-octulosonate and CTP
Step 1 of 1: 3-deoxy-manno-octulosonate cytidylyltransferase (EC 2.7.7.38). Genes: kdsB (YBN1229_v1_1938, A0A0D6JFV8)
  3-deoxy-alpha-D-manno-oct-2-ulosonate + CTP = CMP-3-deoxy-beta-D-manno-octulosonate + diphosphate [RHEA:23448]
